CTP biosynthesis via de novo pathway in Pulveribacter suum

Class: Pyrimidine metabolism. Proteins placed by automatic annotation (unreviewed entries).

Sub-pathway: UDP from UMP (UMPK route)
Step 1 of 1: UMP kinase (EC 2.7.4.22). Genes: pyrH (C7H73_09930, A0A2P1NLS2)
  UMP + ATP = UDP + ADP [RHEA:24400]

Sub-pathway: CTP from UDP
Step 2 of 2: CTP synthase (glutamine hydrolyzing) (EC 6.3.4.2). Genes: pyrG (C7H73_13170, A0A2P1NNA1)
  UTP + L-glutamine + ATP + H2O = CTP + L-glutamate + ADP + phosphate + 2 H(+) [RHEA:26426]
  L-glutamine + H2O = L-glutamate + NH4(+) [RHEA:15889]
  UTP + NH4(+) + ATP = CTP + ADP + phosphate + 2 H(+) [RHEA:16597]
